AGORA2 Bacteroides uniformis ERR1022271: Histidine metabolism
Organism: Bacteroides uniformis ERR1022271
13 reactions and 12 genes.

reaction | equation | compartment | EC | gene rule | PMID
ATP phosphoribosyltransferase | ATP + 5-Phospho-alpha-D-ribose 1-diphosphate -> Diphosphate + 1-(5-Phosphoribosyl)-ATP | cytosol | 2.4.2.17 | ERR1022271.contigs.RAST.CDS.401 | -
phosphoribosyl-ATP pyrophosphatase | H2O + 1-(5-Phosphoribosyl)-ATP -> H+ + Diphosphate + 1-(5-Phosphoribosyl)-AMP | cytosol | 3.6.1.31 | ERR1022271.contigs.RAST.CDS.1368 and ERR1022271.contigs.RAST.CDS.1368 | -
phosphoribosyl-AMP cyclohydrolase | H2O + 1-(5-Phosphoribosyl)-AMP -> 1-(5-Phosphoribosyl)-5-[(5-phosphoribosylamino)methylideneamino]imidazole-4-carboxamide | cytosol | 3.5.4.19 | ERR1022271.contigs.RAST.CDS.1368 and ERR1022271.contigs.RAST.CDS.1368 | -
1-(5-phosphoribosyl)-5-[(5-phosphoribosylamino)methylideneamino)imidazole-4-carboxamide isomerase | 1-(5-Phosphoribosyl)-5-[(5-phosphoribosylamino)methylideneamino]imidazole-4-carboxamide <-> 5-[(5-phospho-1-deoxyribulos-1-ylamino)methylideneamino]-1-(5-phosphoribosyl)imidazole-4-carboxamide | cytosol | 5.3.1.16 | ERR1022271.contigs.RAST.CDS.1366 | -
Imidazole-glycerol-3-phosphate synthase | L-glutamine + 5-[(5-phospho-1-deoxyribulos-1-ylamino)methylideneamino]-1-(5-phosphoribosyl)imidazole-4-carboxamide -> 5-Amino-1-(5-Phospho-D-ribosyl)imidazole-4-carboxamide + D-erythro-1-(Imidazol-4-yl)glycerol 3-phosphate + L-glutamate + H+ | cytosol | 2.4.2.- | ERR1022271.contigs.RAST.CDS.1365 and ERR1022271.contigs.RAST.CDS.1367 | -
imidazoleglycerol-phosphate dehydratase | D-erythro-1-(Imidazol-4-yl)glycerol 3-phosphate -> H2O + 3-(Imidazol-4-yl)-2-oxopropyl phosphate | cytosol | 4.2.1.19 | ERR1022271.contigs.RAST.CDS.398 | -
Histidinol-phosphate aminotransferase (EC 2.6.1.9) | 2-Oxoglutarate + L-Histidinol phosphate <-> L-glutamate + 3-(Imidazol-4-yl)-2-oxopropyl phosphate | cytosol | 2.6.1.9 | ERR1022271.contigs.RAST.CDS.2364 and ERR1022271.contigs.RAST.CDS.399 | -
histidinol-phosphatase | H2O + L-Histidinol phosphate -> L-Histidinol + phosphate | cytosol | 3.1.3.15 | ERR1022271.contigs.RAST.CDS.398 | -
L-histidinol:NAD+ oxidoreductase | L-Histidinol + NAD+ <-> H+ + L-Histidinal + NADH | cytosol | - | ERR1022271.contigs.RAST.CDS.400 | -
L-histidinal:NAD+ oxidoreductase | H2O + L-Histidinal + NAD+ -> 2 H+ + L-histidine + NADH | cytosol | - | ERR1022271.contigs.RAST.CDS.400 | -
Histidase | L-histidine -> Ammonium + Urocanate | cytosol | 4.3.1.3 | ERR1022271.contigs.RAST.CDS.517 | -
Urocanase | H2O + Urocanate -> 4-Imidazolone-5-propanoate | cytosol | 4.2.1.49 | ERR1022271.contigs.RAST.CDS.521 | -
Imidazolonepropionase | 4-Imidazolone-5-propanoate + H2O -> N-Formimidoyl-L-glutamate + H+ | cytosol | 3.5.2.7 | ERR1022271.contigs.RAST.CDS.519 | -